# Cell wall organisation > pectin > rhamnogalacturonan I > modification and degradation > alpha-L-arabinofuranosidase activities

Organism: Malus domestica
Source: MapMan bin assignment (PLAZA 5.0)

Cell wall organisation > pectin > rhamnogalacturonan I > modification and degradation > alpha-L-arabinofuranosidase activities > bifunctional alpha-L-arabinofuranosidase and beta-D-xylosidase (ASD) (2):
- MD12G1112100
- MD14G1101200

Cell wall organisation > pectin > rhamnogalacturonan I > modification and degradation > alpha-L-arabinofuranosidase activities > bifunctional alpha-L-arabinofuranosidase and beta-D-xylosidase (BXL) (14):
- MD01G1045300
- MD03G1296500
- MD05G1099400
- MD05G1287500
- MD05G1287700
- MD05G1288600
- MD08G1179900
- MD08G1221800
- MD10G1264800
- MD11G1315900
- MD13G1157400
- MD15G1365200
- MD15G1414100
- MD16G1158300

Identifier: 21.3.2.2.4
Parent bin: Cell wall organisation > pectin > rhamnogalacturonan I > modification and degradation
Child terms with annotated genes: Cell wall organisation > pectin > rhamnogalacturonan I > modification and degradation > alpha-L-arabinofuranosidase activities > bifunctional alpha-L-arabinofuranosidase and beta-D-xylosidase (ASD) (2); Cell wall organisation > pectin > rhamnogalacturonan I > modification and degradation > alpha-L-arabinofuranosidase activities > bifunctional alpha-L-arabinofuranosidase and beta-D-xylosidase (BXL) (14)
